Target: Slc32a1
Organism: Mus musculus (translated from human by orthology)
Evidence: text mining, prediction, high-throughput screens or automatic expansion of pathway diagrams; not curated as such by hand
Identifier: O35633
Protein name: Vesicular inhibitory amino acid transporter

Text-mined or predicted regulation:
- Transcription factors without a cited paper, each regulates transcription of Slc32a1: Ctbp2, Suz12 [ENCODE-proximal]; Ctcf, Egr1, Ets1, Foxp1, Sox2, Stat1, Tfap2c [PAZAR, DoRothEA confidence D]; Pcgf2 [ReMap, DoRothEA confidence D]